Organism: Triticum turgidum
Source: MapMan bin assignment (PLAZA 5.0)

Histone methylase (2):
TRITD6Av1G032760 TRITD6Bv1G045960

Calcium sensor (2):
TRITD6Av1G181740 TRITD6Bv1G171140

MapMan bin: External stimuli response > drought > stomatal closure signalling
Identifier: 26.5.1
Parent bin: External stimuli response > drought
Child terms with annotated genes: External stimuli response > drought > stomatal closure signalling > histone methylase (CAU1/PRMT5) (2); External stimuli response > drought > stomatal closure signalling > calcium sensor (CAS) (2)
